LOC_Os02g49440 targets (part 1 of 2)
Oryza sativa Japonica Group, PlantRegMap

Genes with the motif in their promoter (3361):
ChrSy.fgenesh.gene.58 ChrSy.fgenesh.gene.65 ChrSy.fgenesh.gene.67 ChrSy.fgenesh.gene.86 ChrUn.fgenesh.gene.2 ChrUn.fgenesh.gene.25 ChrUn.fgenesh.gene.63 ChrUn.fgenesh.gene.67 ChrUn.fgenesh.gene.68 ChrUn.fgenesh.gene.72 ChrUn.fgenesh.gene.73 ChrUn.fgenesh.gene.78 GLYI-11 HCT1 HIRL1 LOC_Os01g01115 LOC_Os01g01130 LOC_Os01g01302 LOC_Os01g01660 LOC_Os01g01840 LOC_Os01g02380 LOC_Os01g02690 LOC_Os01g03429 LOC_Os01g03570 LOC_Os01g03760
LOC_Os01g04030 LOC_Os01g04100 LOC_Os01g04190 LOC_Os01g04380 LOC_Os01g04520 LOC_Os01g04814 LOC_Os01g05150 LOC_Os01g05220 LOC_Os01g05289 LOC_Os01g05310 LOC_Os01g05490 LOC_Os01g05710 LOC_Os01g05830 LOC_Os01g05960 LOC_Os01g06230 LOC_Os01g06250 LOC_Os01g06570 LOC_Os01g06600 LOC_Os01g06900 LOC_Os01g07160 LOC_Os01g07370 LOC_Os01g07500 LOC_Os01g07750 LOC_Os01g07880 LOC_Os01g07990
LOC_Os01g08140 LOC_Os01g08290 LOC_Os01g08300 LOC_Os01g08470 LOC_Os01g08880 LOC_Os01g09000 LOC_Os01g09280 LOC_Os01g09320 LOC_Os01g09330 LOC_Os01g09370 LOC_Os01g09400 LOC_Os01g09410 LOC_Os01g09890 LOC_Os01g09930 LOC_Os01g09940 LOC_Os01g10120 LOC_Os01g10150 LOC_Os01g10230 LOC_Os01g10280 LOC_Os01g10410 LOC_Os01g10430 LOC_Os01g10450 LOC_Os01g10690 LOC_Os01g10940 LOC_Os01g11020
LOC_Os01g11070 LOC_Os01g11160 LOC_Os01g11250 LOC_Os01g11430 LOC_Os01g11620 LOC_Os01g11960 LOC_Os01g12150 LOC_Os01g12310 LOC_Os01g12610 LOC_Os01g12660 LOC_Os01g12750 LOC_Os01g12860 LOC_Os01g12940 LOC_Os01g13080 LOC_Os01g13090 LOC_Os01g13130 LOC_Os01g13320 LOC_Os01g13404 LOC_Os01g13540 LOC_Os01g13720 LOC_Os01g13730 LOC_Os01g13800 LOC_Os01g13820 LOC_Os01g13910 LOC_Os01g14230
LOC_Os01g14520 LOC_Os01g15120 LOC_Os01g15840 LOC_Os01g15910 LOC_Os01g16070 LOC_Os01g16360 LOC_Os01g16540 LOC_Os01g16670 LOC_Os01g16750 LOC_Os01g16860 LOC_Os01g17330 LOC_Os01g18030 LOC_Os01g18220 LOC_Os01g18460 LOC_Os01g18650 LOC_Os01g18860 LOC_Os01g18920 LOC_Os01g19030 LOC_Os01g19080 LOC_Os01g19400 LOC_Os01g19500 LOC_Os01g19548 LOC_Os01g19630 LOC_Os01g20020 LOC_Os01g20204
LOC_Os01g20720 LOC_Os01g20960 LOC_Os01g21440 LOC_Os01g21500 LOC_Os01g21850 LOC_Os01g21940 LOC_Os01g22336 LOC_Os01g22450 LOC_Os01g22480 LOC_Os01g22640 LOC_Os01g23680 LOC_Os01g24070 LOC_Os01g24090 LOC_Os01g24490 LOC_Os01g24690 LOC_Os01g24960 LOC_Os01g24990 LOC_Os01g25020 LOC_Os01g25370 LOC_Os01g25484 LOC_Os01g25800 LOC_Os01g25930 LOC_Os01g26400 LOC_Os01g27390 LOC_Os01g27590
LOC_Os01g27670 LOC_Os01g27880 LOC_Os01g27900 LOC_Os01g28320 LOC_Os01g28450 LOC_Os01g28660 LOC_Os01g28744 LOC_Os01g28970 LOC_Os01g28980 LOC_Os01g29180 LOC_Os01g29230 LOC_Os01g29469 LOC_Os01g29570 LOC_Os01g29830 LOC_Os01g30970 LOC_Os01g31000 LOC_Os01g31040 LOC_Os01g31110 LOC_Os01g31190 LOC_Os01g31260 LOC_Os01g31320 LOC_Os01g31470 LOC_Os01g31700 LOC_Os01g31810 LOC_Os01g31980
LOC_Os01g32330 LOC_Os01g32520 LOC_Os01g32710 LOC_Os01g32750 LOC_Os01g32950 LOC_Os01g33160 LOC_Os01g33550 LOC_Os01g33560 LOC_Os01g33810 LOC_Os01g33970 LOC_Os01g34320 LOC_Os01g34780 LOC_Os01g34950 LOC_Os01g35310 LOC_Os01g36690 LOC_Os01g36930 LOC_Os01g37130 LOC_Os01g37690 LOC_Os01g37850 LOC_Os01g38190 LOC_Os01g38260 LOC_Os01g38300 LOC_Os01g38950 LOC_Os01g39190 LOC_Os01g39640
LOC_Os01g39840 LOC_Os01g40010 LOC_Os01g40040 LOC_Os01g40050 LOC_Os01g40170 LOC_Os01g40470 LOC_Os01g40970 LOC_Os01g41050 LOC_Os01g41190 LOC_Os01g41510 LOC_Os01g41610 LOC_Os01g41630 LOC_Os01g41760 LOC_Os01g41780 LOC_Os01g41820 LOC_Os01g41860 LOC_Os01g41900 LOC_Os01g42010 LOC_Os01g42024 LOC_Os01g42090 LOC_Os01g42260 LOC_Os01g42380 LOC_Os01g42610 LOC_Os01g42780 LOC_Os01g43010
LOC_Os01g43070 LOC_Os01g43360 LOC_Os01g43570 LOC_Os01g43680 LOC_Os01g43700 LOC_Os01g44020 LOC_Os01g44990 LOC_Os01g45150 LOC_Os01g45274 LOC_Os01g45310 LOC_Os01g45360 LOC_Os01g45820 LOC_Os01g45910 LOC_Os01g46030 LOC_Os01g46360 LOC_Os01g46460 LOC_Os01g46840 LOC_Os01g47040 LOC_Os01g47190 LOC_Os01g47340 LOC_Os01g47370 LOC_Os01g47420 LOC_Os01g47530 LOC_Os01g47680 LOC_Os01g47730
LOC_Os01g47880 LOC_Os01g48180 LOC_Os01g48380 LOC_Os01g48700 LOC_Os01g48800 LOC_Os01g49026 LOC_Os01g49090 LOC_Os01g49219 LOC_Os01g49930 LOC_Os01g50450 LOC_Os01g50616 LOC_Os01g50720 LOC_Os01g51200 LOC_Os01g51390 LOC_Os01g51420 LOC_Os01g51550 LOC_Os01g51740 LOC_Os01g51820 LOC_Os01g52100 LOC_Os01g52180 LOC_Os01g52370 LOC_Os01g52390 LOC_Os01g52470 LOC_Os01g52970 LOC_Os01g53310
LOC_Os01g53450 LOC_Os01g53460 LOC_Os01g53520 LOC_Os01g53630 LOC_Os01g53910 LOC_Os01g53970 LOC_Os01g54100 LOC_Os01g54480 LOC_Os01g54490 LOC_Os01g54750 LOC_Os01g54930 LOC_Os01g55050 LOC_Os01g55180 LOC_Os01g55290 LOC_Os01g55300 LOC_Os01g55480 LOC_Os01g55540 LOC_Os01g55560 LOC_Os01g55640 LOC_Os01g55870 LOC_Os01g56260 LOC_Os01g56480 LOC_Os01g56710 LOC_Os01g56790 LOC_Os01g56810
LOC_Os01g56820 LOC_Os01g56860 LOC_Os01g56870 LOC_Os01g56960 LOC_Os01g56980 LOC_Os01g57260 LOC_Os01g57340 LOC_Os01g57360 LOC_Os01g57440 LOC_Os01g57940 LOC_Os01g58114 LOC_Os01g58335 LOC_Os01g58580 LOC_Os01g58660 LOC_Os01g58720 LOC_Os01g58820 LOC_Os01g58930 LOC_Os01g59130 LOC_Os01g59140 LOC_Os01g59265 LOC_Os01g59360 LOC_Os01g59420 LOC_Os01g59470 LOC_Os01g59600 LOC_Os01g59860
LOC_Os01g60040 LOC_Os01g60050 LOC_Os01g60170 LOC_Os01g60440 LOC_Os01g60620 LOC_Os01g60630 LOC_Os01g60700 LOC_Os01g60930 LOC_Os01g61030 LOC_Os01g61060 LOC_Os01g61290 LOC_Os01g61430 LOC_Os01g61830 LOC_Os01g61930 LOC_Os01g61990 LOC_Os01g62390 LOC_Os01g62410 LOC_Os01g62420 LOC_Os01g62550 LOC_Os01g62680 LOC_Os01g62780 LOC_Os01g63060 LOC_Os01g63400 LOC_Os01g63810 LOC_Os01g64250
LOC_Os01g64262 LOC_Os01g64470 LOC_Os01g64770 LOC_Os01g64840 LOC_Os01g65130 LOC_Os01g65380 LOC_Os01g65410 LOC_Os01g65510 LOC_Os01g66200 LOC_Os01g66290 LOC_Os01g66440 LOC_Os01g66560 LOC_Os01g66670 LOC_Os01g66680 LOC_Os01g66850 LOC_Os01g66940 LOC_Os01g67250 LOC_Os01g67280 LOC_Os01g67290 LOC_Os01g67310 LOC_Os01g67330 LOC_Os01g67960 LOC_Os01g68160 LOC_Os01g68680 LOC_Os01g68700
LOC_Os01g68750 LOC_Os01g68830 LOC_Os01g68890 LOC_Os01g68950 LOC_Os01g69080 LOC_Os01g69090 LOC_Os01g69190 LOC_Os01g69890 LOC_Os01g69900 LOC_Os01g69970 LOC_Os01g69990 LOC_Os01g70010 LOC_Os01g70080 LOC_Os01g70180 LOC_Os01g70280 LOC_Os01g70310 LOC_Os01g70430 LOC_Os01g70525 LOC_Os01g70580 LOC_Os01g70600 LOC_Os01g70610 LOC_Os01g70670 LOC_Os01g70710 LOC_Os01g70810 LOC_Os01g70840
LOC_Os01g71010 LOC_Os01g71106 LOC_Os01g71220 LOC_Os01g71390 LOC_Os01g71680 LOC_Os01g71900 LOC_Os01g71970 LOC_Os01g72140 LOC_Os01g72230 LOC_Os01g72250 LOC_Os01g72440 LOC_Os01g72520 LOC_Os01g72730 LOC_Os01g72930 LOC_Os01g73120 LOC_Os01g73160 LOC_Os01g73200 LOC_Os01g73240 LOC_Os01g73410 LOC_Os01g73450 LOC_Os01g73470 LOC_Os01g73500 LOC_Os01g73780 LOC_Os01g74010 LOC_Os01g74590
LOC_Os01g74650 LOC_Os02g01200 LOC_Os02g01210 LOC_Os02g01450 LOC_Os02g01480 LOC_Os02g01870 LOC_Os02g01920 LOC_Os02g02140 LOC_Os02g02460 LOC_Os02g02470 LOC_Os02g02480 LOC_Os02g02530 LOC_Os02g02810 LOC_Os02g02920 LOC_Os02g03040 LOC_Os02g03090 LOC_Os02g03200 LOC_Os02g03260 LOC_Os02g03280 LOC_Os02g03400 LOC_Os02g03410 LOC_Os02g03450 LOC_Os02g03470 LOC_Os02g03760 LOC_Os02g03830
LOC_Os02g03850 LOC_Os02g03860 LOC_Os02g03920 LOC_Os02g03980 LOC_Os02g04010 LOC_Os02g04030 LOC_Os02g04220 LOC_Os02g04330 LOC_Os02g04420 LOC_Os02g04430 LOC_Os02g04580 LOC_Os02g04650 LOC_Os02g04690 LOC_Os02g04945 LOC_Os02g05250 LOC_Os02g05420 LOC_Os02g05500 LOC_Os02g05540 LOC_Os02g05580 LOC_Os02g05710 LOC_Os02g05730 LOC_Os02g05820 LOC_Os02g05990 LOC_Os02g06010 LOC_Os02g06400
LOC_Os02g06570 LOC_Os02g07160 LOC_Os02g07180 LOC_Os02g07210 LOC_Os02g07640 LOC_Os02g07740 LOC_Os02g07920 LOC_Os02g08010 LOC_Os02g08014 LOC_Os02g08160 LOC_Os02g08230 LOC_Os02g08330 LOC_Os02g08530 LOC_Os02g09130 LOC_Os02g09140 LOC_Os02g09270 LOC_Os02g09720 LOC_Os02g09730 LOC_Os02g09740 LOC_Os02g09890 LOC_Os02g09970 LOC_Os02g09980 LOC_Os02g09990 LOC_Os02g10170 LOC_Os02g10240
LOC_Os02g10390 LOC_Os02g10580 LOC_Os02g10740 LOC_Os02g10920 LOC_Os02g10930 LOC_Os02g11000 LOC_Os02g11130 LOC_Os02g11859 LOC_Os02g12110 LOC_Os02g12210 LOC_Os02g12310 LOC_Os02g12580 LOC_Os02g12654 LOC_Os02g12690 LOC_Os02g12810 LOC_Os02g12880 LOC_Os02g13330 LOC_Os02g13370 LOC_Os02g13530 LOC_Os02g13540 LOC_Os02g13810 LOC_Os02g13840 LOC_Os02g13890 LOC_Os02g14130 LOC_Os02g14190
LOC_Os02g14700 LOC_Os02g14720 LOC_Os02g14730 LOC_Os02g15030 LOC_Os02g15160 LOC_Os02g15220 LOC_Os02g15610 LOC_Os02g16010 LOC_Os02g16160 LOC_Os02g16450 LOC_Os02g16630 LOC_Os02g16860 LOC_Os02g17250 LOC_Os02g17390 LOC_Os02g17720 LOC_Os02g17780 LOC_Os02g18140 LOC_Os02g18320 LOC_Os02g18340 LOC_Os02g18480 LOC_Os02g18520 LOC_Os02g18670 LOC_Os02g18750 LOC_Os02g18770 LOC_Os02g18830
LOC_Os02g18940 LOC_Os02g19150 LOC_Os02g19180 LOC_Os02g19440 LOC_Os02g19460 LOC_Os02g19520 LOC_Os02g19960 LOC_Os02g19970 LOC_Os02g20060 LOC_Os02g20170 LOC_Os02g20690 LOC_Os02g20860 LOC_Os02g20890 LOC_Os02g20934 LOC_Os02g20940 LOC_Os02g20950 LOC_Os02g21190 LOC_Os02g21250 LOC_Os02g21610 LOC_Os02g21670 LOC_Os02g21750 LOC_Os02g22120 LOC_Os02g22380 LOC_Os02g22450 LOC_Os02g22760
LOC_Os02g23820 LOC_Os02g24230 LOC_Os02g24370 LOC_Os02g24390 LOC_Os02g24634 LOC_Os02g24890 LOC_Os02g25320 LOC_Os02g25630 LOC_Os02g25860 LOC_Os02g25870 LOC_Os02g25880 LOC_Os02g25920 LOC_Os02g26014 LOC_Os02g26290 LOC_Os02g26480 LOC_Os02g26510 LOC_Os02g26530 LOC_Os02g26660 LOC_Os02g26710 LOC_Os02g26860 LOC_Os02g27592 LOC_Os02g27769 LOC_Os02g28580 LOC_Os02g28750 LOC_Os02g28930
LOC_Os02g28980 LOC_Os02g29110 LOC_Os02g29120 LOC_Os02g29390 LOC_Os02g29410 LOC_Os02g30240 LOC_Os02g30470 LOC_Os02g30490 LOC_Os02g30520 LOC_Os02g30530 LOC_Os02g31874 LOC_Os02g31940 LOC_Os02g32340 LOC_Os02g32490 LOC_Os02g32504 LOC_Os02g32680 LOC_Os02g32700 LOC_Os02g32730 LOC_Os02g33180 LOC_Os02g33620 LOC_Os02g33770 LOC_Os02g33840 LOC_Os02g35010 LOC_Os02g35039 LOC_Os02g35140
LOC_Os02g35220 LOC_Os02g35230 LOC_Os02g35270 LOC_Os02g35500 LOC_Os02g35910 LOC_Os02g35970 LOC_Os02g36110 LOC_Os02g36130 LOC_Os02g36990 LOC_Os02g37030 LOC_Os02g37080 LOC_Os02g37130 LOC_Os02g37360 LOC_Os02g37440 LOC_Os02g37520 LOC_Os02g37540 LOC_Os02g37570 LOC_Os02g37610 LOC_Os02g37654 LOC_Os02g38000 LOC_Os02g38310 LOC_Os02g38760 LOC_Os02g38940 LOC_Os02g39000 LOC_Os02g39030
LOC_Os02g39200 LOC_Os02g39310 LOC_Os02g39430 LOC_Os02g39460 LOC_Os02g39790 LOC_Os02g39850 LOC_Os02g39950 LOC_Os02g40050 LOC_Os02g40330 LOC_Os02g40664 LOC_Os02g40870 LOC_Os02g42000 LOC_Os02g42300 LOC_Os02g42374 LOC_Os02g42412 LOC_Os02g42506 LOC_Os02g42520 LOC_Os02g42600 LOC_Os02g42690 LOC_Os02g42810 LOC_Os02g42880 LOC_Os02g43194 LOC_Os02g43510 LOC_Os02g43710 LOC_Os02g43912
LOC_Os02g44010 LOC_Os02g44104 LOC_Os02g44260 LOC_Os02g44370 LOC_Os02g44430 LOC_Os02g44730 LOC_Os02g44810 LOC_Os02g45210 LOC_Os02g45470 LOC_Os02g45480 LOC_Os02g46030 LOC_Os02g46200 LOC_Os02g46275 LOC_Os02g46860 LOC_Os02g46956 LOC_Os02g47100 LOC_Os02g47120 LOC_Os02g47340 LOC_Os02g47470 LOC_Os02g47640 LOC_Os02g47800 LOC_Os02g48020 LOC_Os02g48040 LOC_Os02g48100 LOC_Os02g48390
LOC_Os02g48660 LOC_Os02g48700 LOC_Os02g48780 LOC_Os02g48870 LOC_Os02g49080 LOC_Os02g49090 LOC_Os02g49640 LOC_Os02g49730 LOC_Os02g49750 LOC_Os02g49920 LOC_Os02g50130 LOC_Os02g50640 LOC_Os02g50750 LOC_Os02g50770 LOC_Os02g50810 LOC_Os02g50850 LOC_Os02g50890 LOC_Os02g50990 LOC_Os02g51160 LOC_Os02g51330 LOC_Os02g51380 LOC_Os02g51404 LOC_Os02g51490 LOC_Os02g51500 LOC_Os02g52590
LOC_Os02g52610 LOC_Os02g53150 LOC_Os02g53620 LOC_Os02g53710 LOC_Os02g53780 LOC_Os02g53830 LOC_Os02g54010 LOC_Os02g54030 LOC_Os02g54254 LOC_Os02g54500 LOC_Os02g54840 LOC_Os02g54900 LOC_Os02g54920 LOC_Os02g54960 LOC_Os02g55140 LOC_Os02g55240 LOC_Os02g55290 LOC_Os02g55300 LOC_Os02g55320 LOC_Os02g55480 LOC_Os02g55590 LOC_Os02g55630 LOC_Os02g55880 LOC_Os02g56140 LOC_Os02g56300
LOC_Os02g56490 LOC_Os02g56630 LOC_Os02g56750 LOC_Os02g56840 LOC_Os02g57020 LOC_Os02g57390 LOC_Os02g57400 LOC_Os02g57410 LOC_Os02g57590 LOC_Os02g57630 LOC_Os02g57660 LOC_Os02g57750 LOC_Os02g58030 LOC_Os02g58210 LOC_Os02g58260 LOC_Os02g58490 LOC_Os02g58630 LOC_Os02g58640 LOC_Os02g58650 LOC_Os02g58670 LOC_Os02g58680 LOC_Os03g01840 LOC_Os03g01850 LOC_Os03g02270 LOC_Os03g02650
LOC_Os03g02840 LOC_Os03g02860 LOC_Os03g03120 LOC_Os03g03750 LOC_Os03g03840 LOC_Os03g03920 LOC_Os03g04060 LOC_Os03g04390 LOC_Os03g04440 LOC_Os03g04830 LOC_Os03g04840 LOC_Os03g04970 LOC_Os03g05260 LOC_Os03g05540 LOC_Os03g05550 LOC_Os03g05630 LOC_Os03g05720 LOC_Os03g05800 LOC_Os03g05940 LOC_Os03g05960 LOC_Os03g06250 LOC_Os03g06260 LOC_Os03g06350 LOC_Os03g06690 LOC_Os03g06760
LOC_Os03g07080 LOC_Os03g07200 LOC_Os03g07320 LOC_Os03g07450 LOC_Os03g07530 LOC_Os03g07560 LOC_Os03g07570 LOC_Os03g08010 LOC_Os03g08200 LOC_Os03g08300 LOC_Os03g08440 LOC_Os03g08580 LOC_Os03g08710 LOC_Os03g08720 LOC_Os03g08850 LOC_Os03g09080 LOC_Os03g09260 LOC_Os03g09870 LOC_Os03g10390 LOC_Os03g10460 LOC_Os03g10530 LOC_Os03g10570 LOC_Os03g10870 LOC_Os03g10890 LOC_Os03g10910
LOC_Os03g11150 LOC_Os03g11170 LOC_Os03g11310 LOC_Os03g11320 LOC_Os03g11640 LOC_Os03g11660 LOC_Os03g11700 LOC_Os03g12160 LOC_Os03g12170 LOC_Os03g12238 LOC_Os03g12250 LOC_Os03g12290 LOC_Os03g12350 LOC_Os03g12440 LOC_Os03g12460 LOC_Os03g12530 LOC_Os03g12810 LOC_Os03g12930 LOC_Os03g13460 LOC_Os03g13470 LOC_Os03g13530 LOC_Os03g13600 LOC_Os03g13614 LOC_Os03g13800 LOC_Os03g13820
LOC_Os03g13860 LOC_Os03g13950 LOC_Os03g13984 LOC_Os03g14220 LOC_Os03g14280 LOC_Os03g14400 LOC_Os03g14410 LOC_Os03g14950 LOC_Os03g15550 LOC_Os03g15690 LOC_Os03g15870 LOC_Os03g15890 LOC_Os03g16410 LOC_Os03g16540 LOC_Os03g16770 LOC_Os03g16900 LOC_Os03g16920 LOC_Os03g16940 LOC_Os03g17130 LOC_Os03g17150 LOC_Os03g17174 LOC_Os03g17730 LOC_Os03g17780 LOC_Os03g17860 LOC_Os03g18210
LOC_Os03g18340 LOC_Os03g18390 LOC_Os03g18680 LOC_Os03g19340 LOC_Os03g19350 LOC_Os03g19680 LOC_Os03g20720 LOC_Os03g21290 LOC_Os03g21360 LOC_Os03g21600 LOC_Os03g21810 LOC_Os03g21900 LOC_Os03g22210 LOC_Os03g22230 LOC_Os03g22259 LOC_Os03g22460 LOC_Os03g22490 LOC_Os03g22670 LOC_Os03g22690 LOC_Os03g22870 LOC_Os03g22880 LOC_Os03g22930 LOC_Os03g22960 LOC_Os03g23110 LOC_Os03g23120
LOC_Os03g24184 LOC_Os03g24339 LOC_Os03g24490 LOC_Os03g24520 LOC_Os03g24590 LOC_Os03g24710 LOC_Os03g24760 LOC_Os03g24810 LOC_Os03g24900 LOC_Os03g25070 LOC_Os03g25110 LOC_Os03g25770 LOC_Os03g25980 LOC_Os03g25990 LOC_Os03g26000 LOC_Os03g26090 LOC_Os03g26930 LOC_Os03g27030 LOC_Os03g27090 LOC_Os03g27430 LOC_Os03g27990 LOC_Os03g28230 LOC_Os03g28330 LOC_Os03g28960 LOC_Os03g29120
LOC_Os03g29170 LOC_Os03g29270 LOC_Os03g29280 LOC_Os03g29430 LOC_Os03g30640 LOC_Os03g30880 LOC_Os03g30890 LOC_Os03g30920 LOC_Os03g31180 LOC_Os03g31260 LOC_Os03g31360 LOC_Os03g31970 LOC_Os03g32499 LOC_Os03g32720 LOC_Os03g32840 LOC_Os03g33100 LOC_Os03g34160 LOC_Os03g34220 LOC_Os03g34300 LOC_Os03g35326 LOC_Os03g35490 LOC_Os03g36490 LOC_Os03g36520 LOC_Os03g36540 LOC_Os03g36750
LOC_Os03g37470 LOC_Os03g37920 LOC_Os03g37970 LOC_Os03g38040 LOC_Os03g38270 LOC_Os03g38680 LOC_Os03g38830 LOC_Os03g39230 LOC_Os03g39520 LOC_Os03g39940 LOC_Os03g40170 LOC_Os03g40360 LOC_Os03g41154 LOC_Os03g41510 LOC_Os03g41850 LOC_Os03g41860 LOC_Os03g42010 LOC_Os03g42464 LOC_Os03g42730 LOC_Os03g42750 LOC_Os03g42780 LOC_Os03g42820 LOC_Os03g42900 LOC_Os03g43169 LOC_Os03g43410
LOC_Os03g43510 LOC_Os03g43810 LOC_Os03g43850 LOC_Os03g43860 LOC_Os03g44020 LOC_Os03g44620 LOC_Os03g44670 LOC_Os03g44740 LOC_Os03g44750 LOC_Os03g44760 LOC_Os03g44810 LOC_Os03g45170 LOC_Os03g45220 LOC_Os03g45390 LOC_Os03g45420 LOC_Os03g45590 LOC_Os03g45770 LOC_Os03g45779 LOC_Os03g45960 LOC_Os03g46110 LOC_Os03g46290 LOC_Os03g46390 LOC_Os03g46410 LOC_Os03g46460 LOC_Os03g46690
LOC_Os03g46920 LOC_Os03g47050 LOC_Os03g47200 LOC_Os03g47246 LOC_Os03g47480 LOC_Os03g47740 LOC_Os03g47790 LOC_Os03g48920 LOC_Os03g49200 LOC_Os03g49380 LOC_Os03g49810 LOC_Os03g50090 LOC_Os03g50130 LOC_Os03g50270 LOC_Os03g50710 LOC_Os03g50940 LOC_Os03g50970 LOC_Os03g51030 LOC_Os03g51140 LOC_Os03g51210 LOC_Os03g51330 LOC_Os03g51380 LOC_Os03g51420 LOC_Os03g51520 LOC_Os03g52000
LOC_Os03g52160 LOC_Os03g52400 LOC_Os03g52650 LOC_Os03g52980 LOC_Os03g53050 LOC_Os03g53210 LOC_Os03g53230 LOC_Os03g53280 LOC_Os03g53350 LOC_Os03g53410 LOC_Os03g53500 LOC_Os03g53510 LOC_Os03g53630 LOC_Os03g53860 LOC_Os03g53990 LOC_Os03g54860 LOC_Os03g54960 LOC_Os03g55320 LOC_Os03g55430 LOC_Os03g55450 LOC_Os03g55704 LOC_Os03g55840 LOC_Os03g55930 LOC_Os03g55990 LOC_Os03g56020
LOC_Os03g56320 LOC_Os03g56380 LOC_Os03g56390 LOC_Os03g56430 LOC_Os03g56460 LOC_Os03g56620 LOC_Os03g56781 LOC_Os03g56790 LOC_Os03g57100 LOC_Os03g57210 LOC_Os03g57290 LOC_Os03g57310 LOC_Os03g57680 LOC_Os03g57720 LOC_Os03g58040 LOC_Os03g58150 LOC_Os03g58160 LOC_Os03g58630 LOC_Os03g58810 LOC_Os03g58870 LOC_Os03g58990 LOC_Os03g59020 LOC_Os03g59040 LOC_Os03g59050 LOC_Os03g59090
LOC_Os03g59100 LOC_Os03g59160 LOC_Os03g59170 LOC_Os03g59340 LOC_Os03g59390 LOC_Os03g59460 LOC_Os03g59530 LOC_Os03g59780 LOC_Os03g59840 LOC_Os03g60480 LOC_Os03g60820 LOC_Os03g60890 LOC_Os03g60900 LOC_Os03g61060 LOC_Os03g61110 LOC_Os03g61120 LOC_Os03g61360 LOC_Os03g61640 LOC_Os03g61690 LOC_Os03g61770 LOC_Os03g61829 LOC_Os03g62090 LOC_Os03g62780 LOC_Os03g63020 LOC_Os03g63550
LOC_Os03g63554 LOC_Os03g63920 LOC_Os03g64014 LOC_Os03g64190 LOC_Os03g64230 LOC_Os03g64290 LOC_Os04g01240 LOC_Os04g01354 LOC_Os04g01370 LOC_Os04g01520 LOC_Os04g01720 LOC_Os04g01730 LOC_Os04g01800 LOC_Os04g01874 LOC_Os04g01900 LOC_Os04g01940 LOC_Os04g02080 LOC_Os04g02310 LOC_Os04g02510 LOC_Os04g02570 LOC_Os04g02780 LOC_Os04g02950 LOC_Os04g02980 LOC_Os04g03164 LOC_Os04g03230
LOC_Os04g03430 LOC_Os04g03530 LOC_Os04g03860 LOC_Os04g04060 LOC_Os04g04080 LOC_Os04g04610 LOC_Os04g04650 LOC_Os04g04740 LOC_Os04g05030 LOC_Os04g05280 LOC_Os04g05290 LOC_Os04g05700 LOC_Os04g06000 LOC_Os04g06200 LOC_Os04g06210 LOC_Os04g06230 LOC_Os04g07070 LOC_Os04g07944 LOC_Os04g08230 LOC_Os04g08410 LOC_Os04g09730 LOC_Os04g10290 LOC_Os04g10330 LOC_Os04g10400 LOC_Os04g10460
LOC_Os04g10600 LOC_Os04g10870 LOC_Os04g11390 LOC_Os04g11450 LOC_Os04g11480 LOC_Os04g11990 LOC_Os04g12720 LOC_Os04g13080 LOC_Os04g13150 LOC_Os04g14460 LOC_Os04g14600 LOC_Os04g14610 LOC_Os04g14780 LOC_Os04g14810 LOC_Os04g15640 LOC_Os04g15970 LOC_Os04g16500 LOC_Os04g16742 LOC_Os04g16804 LOC_Os04g16838 LOC_Os04g16848 LOC_Os04g16854 LOC_Os04g16872 LOC_Os04g17080 LOC_Os04g17430
LOC_Os04g17500 LOC_Os04g17930 LOC_Os04g18180 LOC_Os04g18310 LOC_Os04g18559 LOC_Os04g19620 LOC_Os04g20070 LOC_Os04g20120 LOC_Os04g20590 LOC_Os04g20720 LOC_Os04g20774 LOC_Os04g20790 LOC_Os04g20880 LOC_Os04g21080 LOC_Os04g21310 LOC_Os04g21360 LOC_Os04g21450 LOC_Os04g21600 LOC_Os04g21820 LOC_Os04g22030 LOC_Os04g22170 LOC_Os04g22450 LOC_Os04g22700 LOC_Os04g22840 LOC_Os04g22860
LOC_Os04g24160 LOC_Os04g24200 LOC_Os04g25360 LOC_Os04g25410 LOC_Os04g25454 LOC_Os04g25490 LOC_Os04g25520 LOC_Os04g25680 LOC_Os04g25800 LOC_Os04g25910 LOC_Os04g25990 LOC_Os04g26270 LOC_Os04g26330 LOC_Os04g26400 LOC_Os04g27680 LOC_Os04g28040 LOC_Os04g28370 LOC_Os04g29424 LOC_Os04g29500 LOC_Os04g30030 LOC_Os04g30130 LOC_Os04g30210 LOC_Os04g30340 LOC_Os04g30370 LOC_Os04g30520
LOC_Os04g30780 LOC_Os04g30800 LOC_Os04g30880 LOC_Os04g31040 LOC_Os04g31050 LOC_Os04g31230 LOC_Os04g31330 LOC_Os04g31550 LOC_Os04g31590 LOC_Os04g31630 LOC_Os04g31640 LOC_Os04g32030 LOC_Os04g32100 LOC_Os04g32150 LOC_Os04g32480 LOC_Os04g32600 LOC_Os04g32740 LOC_Os04g32870 LOC_Os04g33060 LOC_Os04g33100 LOC_Os04g33200 LOC_Os04g33320 LOC_Os04g33690 LOC_Os04g33870 LOC_Os04g34120
LOC_Os04g34360 LOC_Os04g34630 LOC_Os04g34740 LOC_Os04g34750 LOC_Os04g35180 LOC_Os04g35510 LOC_Os04g35700 LOC_Os04g35739 LOC_Os04g36050 LOC_Os04g36070 LOC_Os04g36600 LOC_Os04g36640 LOC_Os04g36840 LOC_Os04g37920 LOC_Os04g37990 LOC_Os04g38260 LOC_Os04g38290 LOC_Os04g38300 LOC_Os04g38340 LOC_Os04g38350 LOC_Os04g38730 LOC_Os04g38790 LOC_Os04g38980 LOC_Os04g39020 LOC_Os04g39140
LOC_Os04g39290 LOC_Os04g39330 LOC_Os04g39510 LOC_Os04g39880 LOC_Os04g40730 LOC_Os04g40980 LOC_Os04g41000 LOC_Os04g41340 LOC_Os04g41470 LOC_Os04g41490 LOC_Os04g41520 LOC_Os04g41570 LOC_Os04g42110 LOC_Os04g42280 LOC_Os04g42320 LOC_Os04g42330 LOC_Os04g42590 LOC_Os04g42610 LOC_Os04g42820 LOC_Os04g42980 LOC_Os04g43164 LOC_Os04g43220 LOC_Os04g43410 LOC_Os04g43660 LOC_Os04g44160
LOC_Os04g44180 LOC_Os04g44470 LOC_Os04g44580 LOC_Os04g44630 LOC_Os04g44760 LOC_Os04g44840 LOC_Os04g45110 LOC_Os04g45730 LOC_Os04g45821 LOC_Os04g45970 LOC_Os04g45980 LOC_Os04g45990 LOC_Os04g46410 LOC_Os04g46650 LOC_Os04g46980 LOC_Os04g46990 LOC_Os04g47000 LOC_Os04g47040 LOC_Os04g47240 LOC_Os04g47580 LOC_Os04g47840 LOC_Os04g48140 LOC_Os04g48740 LOC_Os04g48770 LOC_Os04g48790
LOC_Os04g48840 LOC_Os04g48950 LOC_Os04g49230 LOC_Os04g49394 LOC_Os04g49550 LOC_Os04g49600 LOC_Os04g50216 LOC_Os04g50730 LOC_Os04g51060 LOC_Os04g51130 LOC_Os04g51500 LOC_Os04g51570 LOC_Os04g51794 LOC_Os04g51920 LOC_Os04g52060 LOC_Os04g52130 LOC_Os04g52640 LOC_Os04g52780 LOC_Os04g52990 LOC_Os04g53800 LOC_Os04g53996 LOC_Os04g54240 LOC_Os04g54590 LOC_Os04g55040 LOC_Os04g55060
LOC_Os04g55420 LOC_Os04g55480 LOC_Os04g55590 LOC_Os04g56000 LOC_Os04g56210 LOC_Os04g56260 LOC_Os04g56300 LOC_Os04g56510 LOC_Os04g56560 LOC_Os04g56610 LOC_Os04g56680 LOC_Os04g56890 LOC_Os04g57050 LOC_Os04g57070 LOC_Os04g57200 LOC_Os04g57400 LOC_Os04g57620 LOC_Os04g57680 LOC_Os04g58020 LOC_Os04g58240 LOC_Os04g58564 LOC_Os04g58570 LOC_Os04g58620 LOC_Os04g58750 LOC_Os04g58860
LOC_Os04g58910 LOC_Os04g59394 LOC_Os04g59580 LOC_Os05g01100 LOC_Os05g01160 LOC_Os05g01200 LOC_Os05g01262 LOC_Os05g01270 LOC_Os05g01330 LOC_Os05g01520 LOC_Os05g01620 LOC_Os05g01630 LOC_Os05g01690 LOC_Os05g02130 LOC_Os05g02150 LOC_Os05g02240 LOC_Os05g02450 LOC_Os05g02470 LOC_Os05g02590 LOC_Os05g02940 LOC_Os05g03050 LOC_Os05g03060 LOC_Os05g03090 LOC_Os05g03750 LOC_Os05g03780
LOC_Os05g03830 LOC_Os05g04040 LOC_Os05g04050 LOC_Os05g04160 LOC_Os05g04340 LOC_Os05g04660 LOC_Os05g04720 LOC_Os05g04940 LOC_Os05g05020 LOC_Os05g05030 LOC_Os05g05250 LOC_Os05g05270 LOC_Os05g05390 LOC_Os05g05450 LOC_Os05g05500 LOC_Os05g05900 LOC_Os05g05910 LOC_Os05g06270 LOC_Os05g06420 LOC_Os05g06700 LOC_Os05g06770 LOC_Os05g07050 LOC_Os05g07250 LOC_Os05g07632 LOC_Os05g07790
LOC_Os05g07820 LOC_Os05g07870 LOC_Os05g07980 LOC_Os05g08050 LOC_Os05g08420 LOC_Os05g08580 LOC_Os05g08600 LOC_Os05g08610 LOC_Os05g08720 LOC_Os05g08730 LOC_Os05g08750 LOC_Os05g08854 LOC_Os05g09600 LOC_Os05g09716 LOC_Os05g09728 LOC_Os05g10770 LOC_Os05g10940 LOC_Os05g11140 LOC_Os05g11330 LOC_Os05g11530 LOC_Os05g11540 LOC_Os05g11570 LOC_Os05g11860 LOC_Os05g11870 LOC_Os05g12094
LOC_Os05g12130 LOC_Os05g12140 LOC_Os05g12460 LOC_Os05g12560 LOC_Os05g13490 LOC_Os05g13690 LOC_Os05g14170 LOC_Os05g14194 LOC_Os05g14310 LOC_Os05g14420 LOC_Os05g14570 LOC_Os05g14590 LOC_Os05g14790 LOC_Os05g15070 LOC_Os05g15100 LOC_Os05g15510 LOC_Os05g15710 LOC_Os05g15820 LOC_Os05g15930 LOC_Os05g15940 LOC_Os05g16200 LOC_Os05g16630 LOC_Os05g17630 LOC_Os05g18330 LOC_Os05g18390
LOC_Os05g18670 LOC_Os05g18890 LOC_Os05g18950 LOC_Os05g18970 LOC_Os05g19110 LOC_Os05g19120 LOC_Os05g19270 LOC_Os05g19420 LOC_Os05g19954 LOC_Os05g19970 LOC_Os05g19980 LOC_Os05g20700 LOC_Os05g22712 LOC_Os05g22850 LOC_Os05g22868 LOC_Os05g22930 LOC_Os05g23290 LOC_Os05g23320 LOC_Os05g23620 LOC_Os05g23924 LOC_Os05g24030 LOC_Os05g24050 LOC_Os05g24550 LOC_Os05g24780 LOC_Os05g24970
LOC_Os05g25210 LOC_Os05g25270 LOC_Os05g25380 LOC_Os05g25390 LOC_Os05g25400 LOC_Os05g26194 LOC_Os05g26340 LOC_Os05g26680 LOC_Os05g27100 LOC_Os05g27170 LOC_Os05g27550 LOC_Os05g27720 LOC_Os05g27730 LOC_Os05g27820 LOC_Os05g27920 LOC_Os05g28360 LOC_Os05g29174 LOC_Os05g29800 LOC_Os05g29860 LOC_Os05g29990 LOC_Os05g30430 LOC_Os05g30440 LOC_Os05g30700 LOC_Os05g30870 LOC_Os05g30880
LOC_Os05g30960 LOC_Os05g31020 LOC_Os05g31254 LOC_Os05g31340 LOC_Os05g31350 LOC_Os05g31720 LOC_Os05g31810 LOC_Os05g32360 LOC_Os05g32600 LOC_Os05g32800 LOC_Os05g32990 LOC_Os05g33000 LOC_Os05g33050 LOC_Os05g33070 LOC_Os05g33090 LOC_Os05g33190 LOC_Os05g33480 LOC_Os05g33490 LOC_Os05g33500 LOC_Os05g33730 LOC_Os05g33740 LOC_Os05g33780 LOC_Os05g33900 LOC_Os05g34240 LOC_Os05g34320
LOC_Os05g34325 LOC_Os05g34550 LOC_Os05g34580 LOC_Os05g34610 LOC_Os05g34720 LOC_Os05g34770 LOC_Os05g34990 LOC_Os05g35010 LOC_Os05g35380 LOC_Os05g35700 LOC_Os05g35810 LOC_Os05g35980 LOC_Os05g36130 LOC_Os05g36260 LOC_Os05g37200 LOC_Os05g37670 LOC_Os05g37830 LOC_Os05g38040 LOC_Os05g38370 LOC_Os05g38560 LOC_Os05g38820 LOC_Os05g39020 LOC_Os05g39030 LOC_Os05g39060 LOC_Os05g39140
LOC_Os05g39150 LOC_Os05g39190 LOC_Os05g39330 LOC_Os05g39630 LOC_Os05g39730 LOC_Os05g39960 LOC_Os05g39970 LOC_Os05g40290 LOC_Os05g40410 LOC_Os05g40420 LOC_Os05g40580 LOC_Os05g40610 LOC_Os05g40640 LOC_Os05g40680 LOC_Os05g40720 LOC_Os05g40730 LOC_Os05g41080 LOC_Os05g41230 LOC_Os05g41270 LOC_Os05g41420 LOC_Os05g41450 LOC_Os05g41940 LOC_Os05g42110 LOC_Os05g42120 LOC_Os05g43090
LOC_Os05g43140 LOC_Os05g43174 LOC_Os05g44120 LOC_Os05g44130 LOC_Os05g44140 LOC_Os05g44160 LOC_Os05g44220 LOC_Os05g44240 LOC_Os05g44540 LOC_Os05g44560 LOC_Os05g44610 LOC_Os05g45050 LOC_Os05g45140 LOC_Os05g45270 LOC_Os05g45390 LOC_Os05g45620 LOC_Os05g45740 LOC_Os05g45770 LOC_Os05g45840 LOC_Os05g45950 LOC_Os05g45990 LOC_Os05g46120 LOC_Os05g46160 LOC_Os05g46250 LOC_Os05g46510
LOC_Os05g46560 LOC_Os05g46600 LOC_Os05g46620 LOC_Os05g46890 LOC_Os05g47590 LOC_Os05g47720 LOC_Os05g47750 LOC_Os05g47790 LOC_Os05g47930 LOC_Os05g48070 LOC_Os05g48360 LOC_Os05g48380 LOC_Os05g48489 LOC_Os05g48670 LOC_Os05g48710 LOC_Os05g48760 LOC_Os05g48780 LOC_Os05g48870 LOC_Os05g48930 LOC_Os05g48950 LOC_Os05g48970 LOC_Os05g49330 LOC_Os05g49360 LOC_Os05g49380 LOC_Os05g49470
LOC_Os05g49480 LOC_Os05g49520 LOC_Os05g49530 LOC_Os05g49590 LOC_Os05g49890 LOC_Os05g49930 LOC_Os05g49940 LOC_Os05g49960 LOC_Os05g50330 LOC_Os05g50360 LOC_Os05g50390 LOC_Os05g50400 LOC_Os05g50510 LOC_Os05g50560 LOC_Os05g50950 LOC_Os05g50960 LOC_Os05g51150 LOC_Os05g51470 LOC_Os05g51580 LOC_Os05g51670 LOC_Os06g01090 LOC_Os06g01150 LOC_Os06g01210 LOC_Os06g01230 LOC_Os06g01350
LOC_Os06g01450 LOC_Os06g01660 LOC_Os06g01730 LOC_Os06g01760 LOC_Os06g01800 LOC_Os06g01960 LOC_Os06g02028 LOC_Os06g02120 LOC_Os06g02170 LOC_Os06g02540 LOC_Os06g02860 LOC_Os06g03150 LOC_Os06g03210 LOC_Os06g03220 LOC_Os06g03350 LOC_Os06g03380 LOC_Os06g03440 LOC_Os06g03560 LOC_Os06g03660 LOC_Os06g04070 LOC_Os06g04100 LOC_Os06g04350 LOC_Os06g04610 LOC_Os06g04640 LOC_Os06g04790
